AGORA2 Helicobacter canadensis MIT 98 5491: Transport, periplasmatic
Organism: Helicobacter canadensis MIT 98 5491
173 reactions.
Reactions are grouped by the subsystem they have in other AGORA2 strains.

- meso-2,6-Diaminoheptanedioate [extracellular] ⇌ meso-2,6-Diaminoheptanedioate [periplasm]. meso-2,6-Diaminoheptanedioate diffusion extracellular to periplasm, no gene assigned.
- meso-2,6-Diaminoheptanedioate [periplasm] + H+ [periplasm] ⇌ meso-2,6-Diaminoheptanedioate [cytoplasm] + H+ [cytoplasm]. meso-2,6-Diaminoheptanedioate transport via proton symport, reversible, periplasmatic, no gene assigned.
- Acetate [extracellular] ⇌ Acetate [periplasm]. acetate diffusion extracellular to periplasm, no gene assigned.
- Acetate [periplasm] ⇌ Acetate [cytoplasm]. acetate transporter, periplasmatic, no gene assigned.
- L-alanyl-L-aspartate [extracellular] ⇌ L-alanyl-L-aspartate [periplasm]. L-alanyl-L-aspartate diffusion extracellular to periplasm, no gene assigned.
- L-alanyl-L-aspartate [periplasm] + ATP [cytoplasm] + H2O [cytoplasm] → ADP [cytoplasm] + L-alanyl-L-aspartate [cytoplasm] + H+ [cytoplasm] + phosphate [cytoplasm]. L-alanyl-L-aspartate transport via ABC system, periplasmatic, no gene assigned.
- L-alanyl-L-glutamine [extracellular] ⇌ L-alanyl-L-glutamine [periplasm]. L-alanyl-L-glutamine diffusion extracellular to periplasm, no gene assigned.
- L-alanyl-L-glutamine [periplasm] + ATP [cytoplasm] + H2O [cytoplasm] → ADP [cytoplasm] + L-alanyl-L-glutamine [cytoplasm] + H+ [cytoplasm] + phosphate [cytoplasm]. L-alanyl-L-glutamine transport via ABC system, periplasmatic, no gene assigned.
- L-alanyl-L-glutamate [extracellular] ⇌ L-alanyl-L-glutamate [periplasm]. L-alanyl-L-glutamate diffusion extracellular to periplasm, no gene assigned.
- L-alanyl-L-glutamate [periplasm] + ATP [cytoplasm] + H2O [cytoplasm] → ADP [cytoplasm] + L-alanyl-L-glutamate [cytoplasm] + H+ [cytoplasm] + phosphate [cytoplasm]. L-alanyl-L-glutamate transport via ABC system, periplasmatic, no gene assigned.
- L-alanylglycine [extracellular] ⇌ L-alanylglycine [periplasm]. L-alanylglycine diffusion extracellular to periplasm, no gene assigned.
- L-alanylglycine [periplasm] + ATP [cytoplasm] + H2O [cytoplasm] → ADP [cytoplasm] + L-alanylglycine [cytoplasm] + H+ [cytoplasm] + phosphate [cytoplasm]. L-alanylglycine transport via ABC system, periplasmatic, no gene assigned.
- L-alanyl-L-histidine [extracellular] ⇌ L-alanyl-L-histidine [periplasm]. L-alanyl-L-histidine diffusion extracellular to periplasm, no gene assigned.
- L-alanyl-L-histidine [periplasm] + ATP [cytoplasm] + H2O [cytoplasm] → ADP [cytoplasm] + L-alanyl-L-histidine [cytoplasm] + H+ [cytoplasm] + phosphate [cytoplasm]. L-alanyl-L-histidine transport via ABC system, periplasmatic, no gene assigned.
- L-alanyl-L-leucine [extracellular] ⇌ L-alanyl-L-leucine [periplasm]. L-alanyl-L-leucine diffusion extracellular to periplasm, no gene assigned.
- L-alanyl-L-leucine [periplasm] + ATP [cytoplasm] + H2O [cytoplasm] → ADP [cytoplasm] + L-alanyl-L-leucine [cytoplasm] + H+ [cytoplasm] + phosphate [cytoplasm]. L-alanyl-L-leucine transport via ABC system, periplasmatic, no gene assigned.
- L-alanyl-L-threonine [extracellular] ⇌ L-alanyl-L-threonine [periplasm]. L-alanyl-L-threonine diffusion extracellular to periplasm, no gene assigned.
- L-alanyl-L-threonine [periplasm] + ATP [cytoplasm] + H2O [cytoplasm] → ADP [cytoplasm] + L-alanyl-L-threonine [cytoplasm] + H+ [cytoplasm] + phosphate [cytoplasm]. L-alanyl-L-threonine transport via ABC system, periplasmatic, no gene assigned.
- L-alanine [extracellular] ⇌ L-alanine [periplasm]. L-alanine diffusion extracellular to periplasm, no gene assigned.
- L-alanine [periplasm] + H+ [periplasm] ⇌ L-alanine [cytoplasm] + H+ [cytoplasm]. L-Alanine Reversible Transport via Proton Symport, periplasmatic, no gene assigned.
- L-asparagine [extracellular] ⇌ L-asparagine [periplasm]. L-asparagine diffusion extracellular to periplasm, no gene assigned.
- L-asparagine [periplasm] + H+ [periplasm] ⇌ L-asparagine [cytoplasm] + H+ [cytoplasm]. L-asparagine reversible transport via proton symport, periplasmatic, no gene assigned.
- arsenite [extracellular] ⇌ arsenite [periplasm]. arsenite diffusion extracellular to periplasm, no gene assigned.
- arsenite [periplasm] ⇌ arsenite [cytoplasm]. arsenite transport via diffusion, periplasmatic, no gene assigned.
- arsenate [extracellular] ⇌ arsenate [periplasm]. arsenate diffusion extracellular to periplasm, no gene assigned.
- arsenate [periplasm] ⇌ arsenate [cytoplasm]. Arsenate transport via permease, periplasmatic, no gene assigned.
- L-aspartate [extracellular] ⇌ L-aspartate [periplasm]. L-aspartate diffusion extracellular to periplasm, no gene assigned.
- L-aspartate [periplasm] + H+ [periplasm] ⇌ L-aspartate [cytoplasm] + H+ [cytoplasm]. L-aspartate reversible transport via proton symport, periplasmatic, no gene assigned.
- calcium(2+) [extracellular] ⇌ calcium(2+) [periplasm]. calcium(2+) diffusion extracellular to periplasm (EC 3.6.3.8), no gene assigned.
- calcium(2+) [periplasm] + H+ [cytoplasm] → calcium(2+) [cytoplasm] + H+ [periplasm]. Calcium transport via proton antiport, irreversible, periplasmatic, no gene assigned.
- ATP [cytoplasm] + Cadmium [cytoplasm] + H2O [cytoplasm] → ADP [cytoplasm] + Cadmium [periplasm] + H+ [cytoplasm] + phosphate [cytoplasm]. cadmium transport out via ABC system, periplasmatic, no gene assigned.
- Cadmium [extracellular] ⇌ Cadmium [periplasm]. Cadmium diffusion extracellular to periplasm, no gene assigned.
- L-cysteinylglycine [extracellular] ⇌ L-cysteinylglycine [periplasm]. L-cysteinylglycine diffusion extracellular to periplasm, no gene assigned.
- ATP [cytoplasm] + L-cysteinylglycine [periplasm] + H2O [cytoplasm] → ADP [cytoplasm] + L-cysteinylglycine [cytoplasm] + H+ [cytoplasm] + phosphate [cytoplasm]. L-cysteinylglycine transport via ABC system, periplasmatic, no gene assigned.
- Chloride [extracellular] ⇌ Chloride [periplasm]. Chloride diffusion extracellular to periplasm, no gene assigned.
- Chloride [periplasm] ⇌ Chloride [cytoplasm]. Major Facilitator(MFS) TCDB:2.A.1.14.6, periplasmatic, no gene assigned.
- CO2 [extracellular] ⇌ CO2 [periplasm]. carbon dioxide diffusion extracellular to periplasm, no gene assigned.
- CO2 [periplasm] ⇌ CO2 [cytoplasm]. CO2 Transporter via Diffusion, periplasmatic, no gene assigned.
- Co2+ [extracellular] ⇌ Co2+ [periplasm]. Co2+ diffusion extracellular to periplasm, no gene assigned.
- Co2+ [cytoplasm] ⇌ Co2+ [periplasm]. cobalt transport in/out via permease (no H+), periplasmatic, no gene assigned.
- Cu2+ [extracellular] ⇌ Cu2+ [periplasm]. Cu2+ diffusion extracellular to periplasm, no gene assigned.
- ATP [cytoplasm] + Cu2+ [periplasm] + H2O [cytoplasm] → ADP [cytoplasm] + Cu2+ [cytoplasm] + H+ [cytoplasm] + phosphate [cytoplasm]. Copper transport via ABC system, periplasmatic, no gene assigned.
- ATP [cytoplasm] + Cu2+ [cytoplasm] + H2O [cytoplasm] → ADP [cytoplasm] + Cu2+ [periplasm] + H+ [cytoplasm] + phosphate [cytoplasm]. Copper export via ATPase, periplasmatic, no gene assigned.
- Cytidine [extracellular] ⇌ Cytidine [periplasm]. Cytidine diffusion extracellular to periplasm, no gene assigned.
- Cytidine [periplasm] + H+ [periplasm] ⇌ Cytidine [cytoplasm] + H+ [cytoplasm]. Cytidine Transport in via Proton Symport, Reversible, periplasmatic, no gene assigned.
- Fe2+ [extracellular] ⇌ Fe2+ [periplasm]. Fe2+ diffusion extracellular to periplasm, no gene assigned.
- ATP [cytoplasm] + Fe2+ [periplasm] + H2O [cytoplasm] → ADP [cytoplasm] + Fe2+ [cytoplasm] + H+ [cytoplasm] + phosphate [cytoplasm]. iron (II) transport via ABC system, periplasmatic, no gene assigned.
- Fe3+ [extracellular] ⇌ Fe3+ [periplasm]. Fe3+ diffusion extracellular to periplasm, no gene assigned.
- ATP [cytoplasm] + Fe3+ [periplasm] + H2O [cytoplasm] → ADP [cytoplasm] + Fe3+ [cytoplasm] + H+ [cytoplasm] + phosphate [cytoplasm]. iron (III) transport via ABC system, periplasmatic (EC 3.6.3.30), no gene assigned.
- Folate [extracellular] ⇌ Folate [periplasm]. Folate diffusion extracellular to periplasm, no gene assigned.
- Folate [periplasm] + H+ [periplasm] ⇌ Folate [cytoplasm] + H+ [cytoplasm]. FOLt, periplasmatic, no gene assigned.
- Fumarate [extracellular] ⇌ Fumarate [periplasm]. Fumarate diffusion extracellular to periplasm, no gene assigned.
- Fumarate [periplasm] + H+ [periplasm] ⇌ Fumarate [cytoplasm] + H+ [cytoplasm]. fumarate reversible transport via symport, periplasmatic, no gene assigned.
- L-glutamate [extracellular] ⇌ L-glutamate [periplasm]. L-glutamate diffusion extracellular to periplasm, no gene assigned.
- L-glutamate [periplasm] + Sodium [periplasm] ⇌ L-glutamate [cytoplasm] + Sodium [cytoplasm]. Na+/glutamate symport (reversible), periplasmatic, no gene assigned.
- Glycyl-L-asparagine [extracellular] ⇌ Glycyl-L-asparagine [periplasm]. Glycyl-L-asparagine diffusion extracellular to periplasm, no gene assigned.
- ATP [cytoplasm] + Glycyl-L-asparagine [periplasm] + H2O [cytoplasm] → ADP [cytoplasm] + Glycyl-L-asparagine [cytoplasm] + H+ [cytoplasm] + phosphate [cytoplasm]. Glycyl-L-asparagine transport via ABC system, periplasmatic, no gene assigned.
- Glycyl-L-aspartate [extracellular] ⇌ Glycyl-L-aspartate [periplasm]. Glycyl-L-aspartate diffusion extracellular to periplasm, no gene assigned.
- ATP [cytoplasm] + Glycyl-L-aspartate [periplasm] + H2O [cytoplasm] → ADP [cytoplasm] + Glycyl-L-aspartate [cytoplasm] + H+ [cytoplasm] + phosphate [cytoplasm]. Glycyl-L-aspartate transport via ABC system, periplasmatic, no gene assigned.
- Gly-Cys [extracellular] ⇌ Gly-Cys [periplasm]. Gly-Cys diffusion extracellular to periplasm, no gene assigned.
- ATP [cytoplasm] + Gly-Cys [periplasm] + H2O [cytoplasm] → ADP [cytoplasm] + Gly-Cys [cytoplasm] + H+ [cytoplasm] + phosphate [cytoplasm]. Gly-Cys ABC transporter, periplasmatic, no gene assigned.
- Glycerol [extracellular] ⇌ Glycerol [periplasm]. Glycerol diffusion extracellular to periplasm, no gene assigned.
- Glycerol [cytoplasm] ⇌ Glycerol [periplasm]. Glycerol Transport via Channel, periplasmatic, no gene assigned.
- Glycyl-L-glutamine [extracellular] ⇌ Glycyl-L-glutamine [periplasm]. Glycyl-L-glutamine diffusion extracellular to periplasm, no gene assigned.
- ATP [cytoplasm] + Glycyl-L-glutamine [periplasm] + H2O [cytoplasm] → ADP [cytoplasm] + Glycyl-L-glutamine [cytoplasm] + H+ [cytoplasm] + phosphate [cytoplasm]. Glycyl-L-glutamine transport via ABC system, periplasmatic, no gene assigned.
- Glycyl-L-glutamate [extracellular] ⇌ Glycyl-L-glutamate [periplasm]. Glycyl-L-glutamate diffusion extracellular to periplasm, no gene assigned.
- ATP [cytoplasm] + Glycyl-L-glutamate [periplasm] + H2O [cytoplasm] → ADP [cytoplasm] + Glycyl-L-glutamate [cytoplasm] + H+ [cytoplasm] + phosphate [cytoplasm]. Glycyl-L-glutamate transport via ABC system, periplasmatic, no gene assigned.
- Glycylleucine [extracellular] ⇌ Glycylleucine [periplasm]. Glycylleucine diffusion extracellular to periplasm, no gene assigned.
- Glycylleucine [periplasm] + H+ [periplasm] → Glycylleucine [cytoplasm] + H+ [cytoplasm]. Transport of Glycylleucine by the Apical Pept1 Amino Acid Transporters, periplasmatic, no gene assigned.
- Glycyl-L-methionine [extracellular] ⇌ Glycyl-L-methionine [periplasm]. Glycyl-L-methionine diffusion extracellular to periplasm, no gene assigned.
- ATP [cytoplasm] + Glycyl-L-methionine [periplasm] + H2O [cytoplasm] → ADP [cytoplasm] + Glycyl-L-methionine [cytoplasm] + H+ [cytoplasm] + phosphate [cytoplasm]. Glycyl-L-methionine transport via ABC system, periplasmatic, no gene assigned.
- Glycylphenylalanine [extracellular] ⇌ Glycylphenylalanine [periplasm]. Glycylphenylalanine diffusion extracellular to periplasm, no gene assigned.
- ATP [cytoplasm] + Glycylphenylalanine [periplasm] + H2O [cytoplasm] → ADP [cytoplasm] + Glycylphenylalanine [cytoplasm] + H+ [cytoplasm] + phosphate [cytoplasm]. Glycyl-L-phenylalanine transport via ABC system, periplasmatic, no gene assigned.
- Glycylproline [extracellular] ⇌ Glycylproline [periplasm]. Glycylproline diffusion extracellular to periplasm, no gene assigned.
- ATP [cytoplasm] + Glycylproline [periplasm] + H2O [cytoplasm] → ADP [cytoplasm] + Glycylproline [cytoplasm] + H+ [cytoplasm] + phosphate [cytoplasm]. Glycyl-L-proline transport via ABC system, periplasmatic, no gene assigned.
- Glycyl-L-tyrosine [extracellular] ⇌ Glycyl-L-tyrosine [periplasm]. Glycyl-L-tyrosine diffusion extracellular to periplasm, no gene assigned.
- ATP [cytoplasm] + Glycyl-L-tyrosine [periplasm] + H2O [cytoplasm] → ADP [cytoplasm] + Glycyl-L-tyrosine [cytoplasm] + H+ [cytoplasm] + phosphate [cytoplasm]. Glycyl-L-tyrosine transport via ABC system, periplasmatic, no gene assigned.
- H2O [extracellular] ⇌ H2O [periplasm]. Water diffusion extracellular to periplasm, no gene assigned.
- H2O [periplasm] ⇌ H2O [cytoplasm]. H2O Transport via Diffusion, periplasmatic, no gene assigned.
- Hydrogen sulfide [extracellular] ⇌ Hydrogen sulfide [periplasm]. Hydrogen sulfide diffusion extracellular to periplasm, no gene assigned.
- ATP [cytoplasm] + H2O [cytoplasm] + Hg2+ [cytoplasm] → ADP [cytoplasm] + H+ [cytoplasm] + Hg2+ [periplasm] + phosphate [cytoplasm]. Mercury (Hg+2) ABC transporter, periplasmatic, no gene assigned.
- Hg2+ [extracellular] ⇌ Hg2+ [periplasm]. Hg2+ diffusion extracellular to periplasm, no gene assigned.
- H+ [extracellular] ⇌ H+ [periplasm]. proton diffusion extracellular to periplasm, no gene assigned.
- L-isoleucine [extracellular] ⇌ L-isoleucine [periplasm]. L-isoleucine diffusion extracellular to periplasm, no gene assigned.
- ATP [cytoplasm] + H2O [cytoplasm] + L-isoleucine [periplasm] → ADP [cytoplasm] + H+ [cytoplasm] + L-isoleucine [cytoplasm] + phosphate [cytoplasm]. L-isoleucine transport via ABC system, periplasmatic, no gene assigned.
- H+ [periplasm] + L-isoleucine [periplasm] ⇌ H+ [cytoplasm] + L-isoleucine [cytoplasm]. L-isoleucine reversible transport via proton symport, periplasmatic, no gene assigned.
- potassium [extracellular] ⇌ potassium [periplasm]. potassium diffusion extracellular to periplasm, no gene assigned.
- potassium [periplasm] ⇌ potassium [cytoplasm]. potassium transport via uniport reversible (facilitated diffusion), periplasmatic, no gene assigned.
- L-lactate [extracellular] ⇌ L-lactate [periplasm]. L-lactate diffusion extracellular to periplasm, no gene assigned.
- H+ [periplasm] + L-lactate [periplasm] ⇌ H+ [cytoplasm] + L-lactate [cytoplasm]. L-Lactate Reversible Transport via Proton Symport, periplasmatic, no gene assigned.
- L-leucine [extracellular] ⇌ L-leucine [periplasm]. L-leucine diffusion extracellular to periplasm, no gene assigned.
- ATP [cytoplasm] + H2O [cytoplasm] + L-leucine [periplasm] → ADP [cytoplasm] + H+ [cytoplasm] + L-leucine [cytoplasm] + phosphate [cytoplasm]. L-leucine transport via ABC system, periplasmatic, no gene assigned.
- H+ [periplasm] + L-leucine [periplasm] ⇌ H+ [cytoplasm] + L-leucine [cytoplasm]. L-leucine reversible transport via proton symport, periplasmatic, no gene assigned.
- L-lysine [extracellular] ⇌ L-lysine [periplasm]. L-lysine diffusion extracellular to periplasm, no gene assigned.
- ATP [cytoplasm] + H2O [cytoplasm] + L-lysine [periplasm] → ADP [cytoplasm] + H+ [cytoplasm] + L-lysine [cytoplasm] + phosphate [cytoplasm]. L-lysine transport via ABC system, periplasmatic (EC 3.6.3.21), no gene assigned.
- L-malate [extracellular] ⇌ L-malate [periplasm]. (S)-malate(2-) diffusion extracellular to periplasm, no gene assigned.
- H+ [periplasm] + L-malate [periplasm] ⇌ H+ [cytoplasm] + L-malate [cytoplasm]. L-malate reversible transport via proton symport, periplasmatic, no gene assigned.
- methanol [extracellular] ⇌ methanol [periplasm]. methanol diffusion extracellular to periplasm, no gene assigned.
- methanol [periplasm] ⇌ methanol [cytoplasm]. Methanol Diffusion, periplasmatic, no gene assigned.
- L-methionyl-L-alanine [extracellular] ⇌ L-methionyl-L-alanine [periplasm]. L-methionyl-L-alanine diffusion extracellular to periplasm, no gene assigned.
- ATP [cytoplasm] + H2O [cytoplasm] + L-methionyl-L-alanine [periplasm] → ADP [cytoplasm] + H+ [cytoplasm] + L-methionyl-L-alanine [cytoplasm] + phosphate [cytoplasm]. L-methionyl-L-alanine transport via ABC system, periplasmatic, no gene assigned.
- L-methionine-R-sulfoxide [extracellular] ⇌ L-methionine-R-sulfoxide [periplasm]. L-methionine-R-sulfoxide diffusion extracellular to periplasm, no gene assigned.
- ATP [cytoplasm] + H2O [cytoplasm] + L-methionine-R-sulfoxide [periplasm] → ADP [cytoplasm] + H+ [cytoplasm] + L-methionine-R-sulfoxide [cytoplasm] + phosphate [cytoplasm]. L-methionine R-oxide transport via ABC system, periplasmatic, no gene assigned.
- L-Methionine Sulfoxide [extracellular] ⇌ L-Methionine Sulfoxide [periplasm]. L-Methionine Sulfoxide diffusion extracellular to periplasm, no gene assigned.
- ATP [cytoplasm] + H2O [cytoplasm] + L-Methionine Sulfoxide [periplasm] → ADP [cytoplasm] + H+ [cytoplasm] + L-Methionine Sulfoxide [cytoplasm] + phosphate [cytoplasm]. L-methionine S-oxide transport via ABC system, periplasmatic, no gene assigned.
- D-Methionine [extracellular] ⇌ D-Methionine [periplasm]. D-Methionine diffusion extracellular to periplasm, no gene assigned.
- ATP [cytoplasm] + H2O [cytoplasm] + D-Methionine [periplasm] → ADP [cytoplasm] + H+ [cytoplasm] + D-Methionine [cytoplasm] + phosphate [cytoplasm]. D-methionine transport via ABC system, periplasmatic, no gene assigned.
- L-methionine [extracellular] ⇌ L-methionine [periplasm]. L-methionine diffusion extracellular to periplasm, no gene assigned.
- ATP [cytoplasm] + H2O [cytoplasm] + L-methionine [periplasm] → ADP [cytoplasm] + H+ [cytoplasm] + L-methionine [cytoplasm] + phosphate [cytoplasm]. L-methionine transport via ABC system, periplasmatic, no gene assigned.
- magnesium [extracellular] ⇌ magnesium [periplasm]. magnesium diffusion extracellular to periplasm, no gene assigned.
- ATP [cytoplasm] + H2O [cytoplasm] + magnesium [periplasm] → ADP [cytoplasm] + H+ [cytoplasm] + magnesium [cytoplasm] + phosphate [cytoplasm]. magnesium transport via ABC system, periplasmatic, no gene assigned.
- magnesium [cytoplasm] ⇌ magnesium [periplasm]. magnesium transport in/out via permease (no H+), periplasmatic, no gene assigned.
- Menaquinone 8 [cytoplasm] ⇌ Menaquinone 8 [periplasm]. Menaquinone Secretion/ Uptake (Menaquinone 8), periplasmatic, no gene assigned.
- Menaquinone 8 [extracellular] ⇌ Menaquinone 8 [periplasm]. Menaquinone 8 diffusion extracellular to periplasm, no gene assigned.
- Mn2+ [extracellular] ⇌ Mn2+ [periplasm]. Mn2+ diffusion extracellular to periplasm, no gene assigned.
- H+ [periplasm] + Mn2+ [periplasm] → H+ [cytoplasm] + Mn2+ [cytoplasm]. manganese transport in via proton symport, periplasmatic, no gene assigned.
- Sodium [extracellular] ⇌ Sodium [periplasm]. Sodium diffusion extracellular to periplasm, no gene assigned.
- H+ [cytoplasm] + Nicotinate [cytoplasm] ⇌ H+ [periplasm] + Nicotinate [periplasm]. Nicotinic acid transport by proton symport reversible, periplasmatic, no gene assigned.
- Nicotinate [extracellular] ⇌ Nicotinate [periplasm]. Nicotinate diffusion extracellular to periplasm, no gene assigned.
- H+ [periplasm] + Sodium [cytoplasm] ⇌ H+ [cytoplasm] + Sodium [periplasm]. Sodium Proton Antiporter (H:Na Is 1:1), periplasmatic, no gene assigned.
- Ammonium [periplasm] ⇌ Ammonium [cytoplasm]. Transport of Ammonium ion, periplasmatic, no gene assigned.
- Ammonium [extracellular] ⇌ Ammonium [periplasm]. Ammonium diffusion extracellular to periplasm, no gene assigned.
- Nitrite [extracellular] ⇌ Nitrite [periplasm]. Nitrite diffusion extracellular to periplasm, no gene assigned.
- Nitrate [extracellular] ⇌ Nitrate [periplasm]. Nitrate diffusion extracellular to periplasm, no gene assigned.
- O2 [extracellular] ⇌ O2 [periplasm]. O2 diffusion extracellular to periplasm, no gene assigned.
- O2 [periplasm] ⇌ O2 [cytoplasm]. O2 Transport (Diffusion), periplasmatic, no gene assigned.
- Ornithine [extracellular] ⇌ Ornithine [periplasm]. Ornithine diffusion extracellular to periplasm, no gene assigned.
- ATP [cytoplasm] + H2O [cytoplasm] + Ornithine [periplasm] → ADP [cytoplasm] + H+ [cytoplasm] + Ornithine [cytoplasm] + phosphate [cytoplasm]. ornithine transport via ABC system, periplasmatic (EC 3.6.3.21), no gene assigned.
- Lead [extracellular] ⇌ Lead [periplasm]. Lead diffusion extracellular to periplasm, no gene assigned.
- ATP [cytoplasm] + H2O [cytoplasm] + Lead [cytoplasm] → ADP [cytoplasm] + H+ [cytoplasm] + Lead [periplasm] + phosphate [cytoplasm]. Lead (Pb+2) ABC transporter, periplasmatic, no gene assigned.
- Polysulfide [extracellular] ⇌ Polysulfide [periplasm]. Polysulfide diffusion extracellular to periplasm, no gene assigned.
- Protoheme [extracellular] ⇌ Protoheme [periplasm]. Protoheme diffusion extracellular to periplasm, no gene assigned.
- ATP [cytoplasm] + H2O [cytoplasm] + Protoheme [periplasm] → ADP [cytoplasm] + H+ [cytoplasm] + Protoheme [cytoplasm] + phosphate [cytoplasm]. Heme transport via ABC system, periplasmatic, no gene assigned.
- L-phenylalanine [extracellular] ⇌ L-phenylalanine [periplasm]. L-phenylalanine diffusion extracellular to periplasm, no gene assigned.
- Pimelate [extracellular] ⇌ Pimelate [periplasm]. Pimelate diffusion extracellular to periplasm, no gene assigned.
- Pimelate [periplasm] ⇌ Pimelate [cytoplasm]. pimelate transport via diffusion, reversible, periplasmatic, no gene assigned.
- H+ [periplasm] + phosphate [periplasm] → H+ [cytoplasm] + phosphate [cytoplasm]. PIt6b irreversible, periplasmatic, no gene assigned.
- 3 Sodium [periplasm] + phosphate [periplasm] → 3 Sodium [cytoplasm] + phosphate [cytoplasm]. PIt7ir, periplasmatic, no gene assigned.
- phosphate [extracellular] ⇌ phosphate [periplasm]. hydrogenphosphate diffusion extracellular to periplasm, no gene assigned.
- (R)-Pantothenate [extracellular] ⇌ (R)-Pantothenate [periplasm]. (R)-Pantothenate diffusion extracellular to periplasm, no gene assigned.
- Sodium [periplasm] + (R)-Pantothenate [periplasm] → Sodium [cytoplasm] + (R)-Pantothenate [cytoplasm]. Pantothenate sodium symporter, periplasmatic, no gene assigned.
- H+ [cytoplasm] + Diphosphate [cytoplasm] → H+ [periplasm] + Diphosphate [periplasm]. Diphosphate export via proton symport, periplasmatic, no gene assigned.
- Diphosphate [extracellular] ⇌ Diphosphate [periplasm]. Diphosphate diffusion extracellular to periplasm, no gene assigned.
- L-proline [extracellular] ⇌ L-proline [periplasm]. L-proline diffusion extracellular to periplasm, no gene assigned.
- H+ [periplasm] + L-proline [periplasm] ⇌ H+ [cytoplasm] + L-proline [cytoplasm]. L-Proline Reversible Transport via Proton Symport, periplasmatic, no gene assigned.
- L-proline [cytoplasm] → L-proline [periplasm]. L-proline export via diffusion, periplasmatic, no gene assigned.
- Sodium [periplasm] + L-proline [periplasm] → Sodium [cytoplasm] + L-proline [cytoplasm]. Na+/Proline-L Symporter, periplasmatic, no gene assigned.
- Putrescine [extracellular] ⇌ Putrescine [periplasm]. Putrescine diffusion extracellular to periplasm, no gene assigned.
- ATP [cytoplasm] + H2O [cytoplasm] + Putrescine [periplasm] → ADP [cytoplasm] + H+ [cytoplasm] + phosphate [cytoplasm] + Putrescine [cytoplasm]. Putrescine-ABC transport, periplasmatic (EC 3.6.3.31), no gene assigned.
- Pyridoxal [extracellular] ⇌ Pyridoxal [periplasm]. Pyridoxal diffusion extracellular to periplasm, no gene assigned.
- Pyridoxal [periplasm] ⇌ Pyridoxal [cytoplasm]. Transport of Pyridoxal , periplasmatic, no gene assigned.
- L-serine [extracellular] ⇌ L-serine [periplasm]. L-serine diffusion extracellular to periplasm, no gene assigned.
- H+ [periplasm] + L-serine [periplasm] → H+ [cytoplasm] + L-serine [cytoplasm]. Major Facilitator (Mfs) Tcdb:2.A.18.8.1, periplasmatic, no gene assigned.
- L-serine [periplasm] ⇌ L-serine [cytoplasm]. Major Facilitator (Mfs) Tcdb:2.A.1.44.1, periplasmatic, no gene assigned.
- Siroheme [extracellular] ⇌ Siroheme [periplasm]. Siroheme diffusion extracellular to periplasm, no gene assigned.
- ATP [cytoplasm] + H2O [cytoplasm] + Siroheme [periplasm] → ADP [cytoplasm] + H+ [cytoplasm] + phosphate [cytoplasm] + Siroheme [cytoplasm]. Siroheme transport via ABC system, periplasmatic, no gene assigned.
- sulfate [extracellular] ⇌ sulfate [periplasm]. sulfate diffusion extracellular to periplasm, no gene assigned.
- H+ [periplasm] + sulfate [periplasm] ⇌ H+ [cytoplasm] + sulfate [cytoplasm]. sulfate transport in via proton symport, periplasmatic, no gene assigned.
- Spermidine [extracellular] ⇌ Spermidine [periplasm]. Spermidine diffusion extracellular to periplasm, no gene assigned.
- ATP [cytoplasm] + H2O [cytoplasm] + Spermidine [periplasm] → ADP [cytoplasm] + H+ [cytoplasm] + phosphate [cytoplasm] + Spermidine [cytoplasm]. spermidine transport via ABC system, periplasmatic (EC 3.6.3.31), no gene assigned.
- Succinate [extracellular] ⇌ Succinate [periplasm]. Succinate diffusion extracellular to periplasm, no gene assigned.
- H+ [periplasm] + Succinate [periplasm] ⇌ H+ [cytoplasm] + Succinate [cytoplasm]. succinate transport via proton symport, periplasmatic, no gene assigned.
- Thiamin [extracellular] ⇌ Thiamin [periplasm]. Thiamin diffusion extracellular to periplasm, no gene assigned.
- ATP [cytoplasm] + H2O [cytoplasm] + Thiamin [periplasm] → ADP [cytoplasm] + H+ [cytoplasm] + phosphate [cytoplasm] + Thiamin [cytoplasm]. thiamine transport via ABC system, periplasmatic, no gene assigned.
- L-tryptophan [extracellular] ⇌ L-tryptophan [periplasm]. L-tryptophan diffusion extracellular to periplasm, no gene assigned.
- H+ [periplasm] + L-tryptophan [periplasm] ⇌ H+ [cytoplasm] + L-tryptophan [cytoplasm]. L-tryptophan reversible transport via proton symport, periplasmatic, no gene assigned.
- uracil [extracellular] ⇌ uracil [periplasm]. uracil diffusion extracellular to periplasm, no gene assigned.
- H+ [periplasm] + uracil [periplasm] → H+ [cytoplasm] + uracil [cytoplasm]. uracil transport in via proton symport, periplasmatic, no gene assigned.
- L-valine [extracellular] ⇌ L-valine [periplasm]. L-valine diffusion extracellular to periplasm, no gene assigned.
- ATP [cytoplasm] + H2O [cytoplasm] + L-valine [periplasm] → ADP [cytoplasm] + H+ [cytoplasm] + phosphate [cytoplasm] + L-valine [cytoplasm]. L-valine transport via ABC system, periplasmatic, no gene assigned.
- H+ [periplasm] + L-valine [periplasm] ⇌ H+ [cytoplasm] + L-valine [cytoplasm]. L-valine reversible transport via proton symport, periplasmatic, no gene assigned.
- Zinc [extracellular] ⇌ Zinc [periplasm]. Zinc diffusion extracellular to periplasm, no gene assigned.
- ATP [cytoplasm] + H2O [cytoplasm] + Zinc [periplasm] → ADP [cytoplasm] + H+ [cytoplasm] + phosphate [cytoplasm] + Zinc [cytoplasm]. zinc transport via ABC system, periplasmatic (EC 3.6.3.5), no gene assigned.